Organism: Anthoceros agrestis
Source: MapMan bin assignment (PLAZA 5.0)

Genes assigned to this bin (1):
- AagrBONN_evm.TU.Sc2ySwM_344.4010

MapMan bin: Cellular respiration > oxidative phosphorylation > NADH dehydrogenase complex > non-core modules > alpha subcomplex > component NDUFA5
Identifier: 2.4.1.4.1.4
Parent bin: Cellular respiration > oxidative phosphorylation > NADH dehydrogenase complex > non-core modules > alpha subcomplex
